FAD biosynthesis in Ferrimonas sediminum

Class: Cofactor biosynthesis. Proteins placed by automatic annotation (unreviewed entries).

Sub-pathway: FAD from FMN
Step 1 of 1: FAD synthase (EC 2.7.7.2); riboflavin kinase (EC 2.7.1.26). Genes: SAMN04488540_11956 (A0A1G8ZBK2)
  FMN + ATP + H(+) = FAD + diphosphate [RHEA:17237]
  riboflavin + ATP = FMN + ADP + H(+) [RHEA:14357]
